EMBL GEMs Corynebacterium callunae DSM 20147, a genome-scale metabolic model of Corynebacterium callunae DSM 20147: subsystems with one or two reactions
The model file names no subsystems; reactions are grouped by the subsystem or pathway that their identifiers have in BiGG, VMH, KEGG or MetaCyc, so a group may be only a fragment of its pathway.

1. 3-oxoadipyl-CoA thiolase, EC 2.3.1.174
   CoA + 3-Oxoadipyl-CoA => Acetyl-CoA + Succinyl-CoA  (cytosol)
   Genes: WP_015651879.1
Subsystem: Benzoate degradation

1. 4-Aminobutyraldehyde:NAD+ oxidoreductase, EC 1.2.1.3
   4-Aminobutanal + H2O + NADP+ => 4-Aminobutanoate + 2 H+ + NADPH  (cytosol)
   Genes: WP_015652205.1
Subsystem: Urea cycle and metabolism of amino groups

1. Acetyl-CoA C-acetyltransferase, EC 2.3.1.9
   2 Acetyl-CoA <=> Acetoacetyl-CoA + CoA  (cytosol)
   Genes: WP_015651879.1
2. Acetyl-CoA C-acyltransferase (butanoyl-CoA) (r), EC 2.3.1.9
   Acetyl-CoA + Butanoyl-CoA <=> 3-Oxohexanoyl-CoA + CoA  (cytosol)
   Genes: WP_015651879.1
Subsystem: Membrane Lipid Metabolism

1. Phosphoacetylglucosamine mutase, EC 5.4.2.3
   N-Acetyl-D-glucosamine 6-phosphate <=> N-Acetyl-D-glucosamine 1-phosphate  (cytosol)
   Genes: WP_015650448.1
Subsystem: Aminosugars metabolism

1. Deoxycytidine kinase, EC 2.7.1.145, 2.7.1.213, 2.7.1.74
   ATP + Deoxycytidine => ADP + DCMP + H+  (cytosol)
Subsystem: Nucleotides and nucleic acids

1. Adenylate kinase (Inorganic triphosphate), EC 2.7.4.3
   AMP + Inorganic triphosphate <=> ADP + Diphosphate  (cytosol)
   Genes: WP_015650417.1
2. CTP synthase  NH3, EC 6.3.4.2
   ATP + Ammonium + UTP => ADP + CTP + 2 H+ + Phosphate  (cytosol)
   Genes: WP_015651182.1
Subsystem: Nucleotide Metabolism

1. Adenosine kinase
   Adenosine + DGTP => AMP + DGDP + H+  (cytosol)
Subsystem: Purine synthesis

1. 4 amino 5 hydroxymethyl 2 methylpyrimidine synthetase
   5-amino-1-(5-phospho-D-ribosyl)imidazole + 2 H+ => 4-Amino-5-hydroxymethyl-2-methylpyrimidine + Glycolaldehyde + Phosphate  (cytosol)
   Genes: WP_015651084.1
Subsystem: Thiamine metabolism

1. 4 amino 5 hydroxymethyl 2 methylpyrimidine synthetase
   5-amino-1-(5-phospho-D-ribosyl)imidazole + H2O => 4-Amino-5-hydroxymethyl-2-methylpyrimidine + Glycolaldehyde + 0.5 O2 + Phosphate  (cytosol)
   Genes: WP_015651084.1
Subsystem: Coenzymes and prosthetic groups

1. Phosphoribosylaminoimidazole carboxylase, EC 4.1.1.21
   5-amino-1-(5-phospho-D-ribosyl)imidazole + CO2 <=> 5-amino-1-(5-phospho-D-ribosyl)imidazole-4-carboxylate + H+  (cytosol)
   Genes: (WP_015650541.1 and WP_015650544.1) or (WP_015650541.1 and WP_015650560.1)
Subsystem: IMP Biosynthesis

1. Alcohol dehydrogenase  glycerol  NADP, EC 1.1.1.72
   D-Glyceraldehyde + H+ + NADPH => Glycerol + NADP+  (cytosol)
   Genes: WP_015651769.1
2. D-Glyceraldehyde dehydrogenase, EC 1.2.1.3
   D-Glyceraldehyde + H2O + NAD+ => (R)-Glycerate + 2 H+ + NADH  (cytosol)
   Genes: WP_015652205.1
Subsystem: Glycerolipid metabolism

1. Alcohol dehydrogenase Propanal, EC 1.1.1.202
   H+ + NADH + Propanal <=> NAD+ + 1-Propanol  (cytosol)
   Genes: WP_015650969.1
2. Methylmalonate-semialdehyde dehydrogenase (propanol), EC 1.2.1.87
   CoA + NAD+ + Propanal <=> H+ + NADH + Propanoyl-CoA  (cytosol)
   Genes: WP_015649955.1
Subsystem: 1 2 Propanediol Catabolism

1. S-adenosylmethione:2-demthylmenaquinone methyltransferase (menaquinone 8)
   2-Demethylmenaquinone 8 + S-Adenosyl-L-methionine + H+ => S-Adenosyl-L-homocysteine + Menaquinol 8  (cytosol)
   Genes: WP_015650308.1
Subsystem: Ubiquinone Biosynthesis

1. Amylose hydrolysis by alpha-1,4-amylase
   199 H2O + Amylose (n=300 repeat units, alpha-1,4-glc) => 100 D-Glucose + 100 Maltose  (extracellular space)
   Genes: WP_015651013.1
Subsystem: Starch metabolism

1. B alanine pyruvate aminotransferase, EC 2.6.1.18
   Beta-Alanine + Pyruvate <=> L-Alanine + Malonate semialdehyde  (cytosol)
Subsystem: beta-Alanine metabolism

1. Arginase, EC 3.5.3.1
   L-Arginine + H2O => Ornithine + Urea  (cytosol)
Subsystem: Urea cycle/amino group metabolism

1. DCTP deaminase, EC 3.5.4.13
   CTP + H+ + H2O => Ammonium + UTP  (cytosol)
   Genes: WP_015652241.1
Subsystem: Pyrimidine metabolism

1. 2-dehydro-3-deoxy-D-gluconate transport via proton symport, reversible
   2-Dehydro-3-deoxy-D-gluconate [extracellular space] + H+ [extracellular space] <=> 2-Dehydro-3-deoxy-D-gluconate [cytosol] + H+ [cytosol]
Subsystem: Secondary transporters

1. Dihydroneopterin aldolase
   Dihydroneopterin => Glycolaldehyde + 2 Amino 4 hydroxy 6 hydroxymethyl 7 8 dihydropteridine  (cytosol)
2. PABB, EC 2.6.1.85
   Chorismate + Ammonium => 4-amino-4-deoxychorismate + H2O  (cytosol)
Subsystem: Folate biosynthesis

1. DHORD3, EC 1.3.3.1
   (S)-Dihydroorotate + Menaquinone 6 <=> Orotate + Menaquinol 6  (cytosol)
   Genes: WP_015651266.1
Subsystem: UTP/CTP de novo Synthesis

1. GTP cyclohydrolase II
   GTP + 3 H2O => Formate + 2 H+ + Diphosphate + 2 5 Diamino 6 hydroxy 4 5 phosphoribosylamino pyrimidine  (cytosol)
   Genes: WP_029703398.1
2. Diaminohydroxyphosphoribosylaminopyrimidine deaminase
   H+ + H2O + 2 5 Diamino 6 hydroxy 4 5 phosphoribosylamino pyrimidine => 5-Amino-6-(5'-phosphoribosylamino)uracil + Ammonium  (cytosol)
   Genes: WP_015651384.1
Subsystem: Riboflavin metabolism

1. Dihydrouracil dehydrogenase (NADP), EC 1.3.1.2
   5,6-dihydrouracil + NADP+ <=> H+ + NADPH + Uracil  (cytosol)
   Genes: WP_015649952.1
Subsystem: Pyrimidine catabolism

1. Fatty acid  CoA ligase  tetradecanoate
   ATP + CoA + Tetradecanoate (n-C14:0) => AMP + Diphosphate + Tetradecanoyl-CoA (n-C14:0CoA)  (cytosol)
   Genes: WP_015650257.1
Subsystem: Fatty Acid Degradation

1. FADOX
   FADH2 + Menaquinone 6 => FAD + Menaquinol 6  (cytosol)
Subsystem: Respiratory chain

1. Fatty acid oxidation (n-C16:0)
   ATP + 8 CoA + 7 FAD + 7 H2O + Hexadecanoate (n-C16:0) + 7 NAD+ => 8 Acetyl-CoA + AMP + 7 FADH2 + 7 H+ + 7 NADH + Diphosphate  (cytosol)
Subsystem: Fatty Acid Metabolism

1. FMN reductase  NADPH dependent
   FMN + H+ + NADPH => NADP+ + Flavin mononucleotide reduced  (cytosol)
   Genes: WP_015652223.1
Subsystem: Membrane bioenergetics

1. 3-oxoacid CoA-transferase (Succinyl-CoA: acetoacetate), EC 2.8.3.5
   Acetoacetate + Succinyl-CoA => Acetoacetyl-CoA + Succinate  (cytosol)
   Genes: WP_015651876.1 and WP_029703698.1
2. Fumarate reductase / succinate dehydrogenase (irreversible) (periplasmic, membrane potential dissipating)
   Menaquinone 8 [cytosol] + Succinate [cytosol] + 2 H+ [periplasm] => Fumarate [cytosol] + 2 H+ [cytosol] + Menaquinol 8 [cytosol]
   Genes: WP_015650235.1 and WP_015650236.1 and WP_015650237.1
Subsystem: Central Metabolism

1. GGLUCT2
   5 L Glutamyl L alanine => L-Alanine + 5-Oxoproline  (cytosol)
Subsystem: Membrane Metabolism

1. Beta-glucuronidase (tryptophanyl)
   H2O + Tryptophanyl-beta-D-glucuronide => D-Glucuronate + H+ + L-Tryptophan  (cytosol)
2. Glucuronosyltransferase (tryptophanyl)
   L-Tryptophan + UDP-D-glucuronate <=> UDP + Tryptophanyl-beta-D-glucuronide  (cytosol)
Subsystem: Galactose metabolism

1. Glycogen hydrolysis by samylases
   1124 H2O + Glycogen (n=1500 repeat units) (glc alpha 1,4/6 glc) => 750 D-Glucose + 375 Maltose  (extracellular space)
   Genes: WP_015651013.1
Subsystem: Glycogen Metabolism

1. Glyoxalase I; Ni-dependent, EC 4.4.1.5
   (R)-S-Lactoylglutathione <=> Reduced glutathione + Methylglyoxal  (cytosol)
Subsystem: Calvin cycle/Pentose phosphate pathway

1. Glutathione peridoxase, EC 1.11.1.9
   2 Reduced glutathione + Hydrogen peroxide => Oxidized glutathione + 2 H2O  (cytosol)
   Genes: WP_015652030.1
2. 5-Oxoproline amidohydrolase (ATP-hydrolysing) (ir), EC 3.5.2.9
   ATP + 2 H2O + 5-Oxoproline => ADP + L-Glutamate + H+ + Phosphate  (cytosol)
   Genes: WP_015652424.1
Subsystem: Glutathione metabolism

1. G glutamyltransferase, EC 2.3.2.2
   L-Alanine + Reduced glutathione => Cys-Gly + 5 L Glutamyl L alanine  (cytosol)
Subsystem: Other Amino Acid Metabolism

1. 3-hydroxycinnamic acid transport via proton symport, reversible
   3-hydroxycinnamic acid [extracellular space] + H+ [extracellular space] <=> 3-hydroxycinnamic acid [cytosol] + H+ [cytosol]
   Genes: WP_015651254.1
2. 3-(3-hydroxyphenyl)propionate transport via proton symport, reversible
   3-(3-hydroxy-phenyl)propionate [extracellular space] + H+ [extracellular space] <=> 3-(3-hydroxy-phenyl)propionate [cytosol] + H+ [cytosol]
   Genes: WP_015651254.1
Subsystem: Putative Transporters

1. HCO3 equilibration reaction, EC 4.2.1.1
   CO2 + H2O <=> H+ + Bicarbonate  (cytosol)
   Genes: WP_015652098.1 (can also be spontaneous)
Subsystem: Butanoate metabolism

1. 2-hydroxyhepta-2,4-diene-1,7-dioate isomerase
   2-Hydroxyhepta-2-4-dienedioate <=> 2-Oxohept-3-ene-1,7-dioate  (cytosol)
   Genes: WP_015652376.1
Subsystem: Tyrosine metabolism

1. HSDx, EC 1.1.1.3
   L-Homoserine + NAD+ <=> L-Aspartate 4-semialdehyde + H+ + NADH  (cytosol)
   Genes: WP_015650987.1
Subsystem: Glycine, serine, alanine, and threonine metabolism

1. Isocitrate transport inout via proton symport
   H+ [extracellular space] + Isocitrate [extracellular space] <=> H+ [cytosol] + Isocitrate [cytosol]
   Genes: WP_015649997.1
Subsystem: ICIT transport

1. Potassium transport out via proton antiport
   Potassium [cytosol] + H+ [extracellular space] => H+ [cytosol] + Potassium [extracellular space]
   Genes: WP_015652157.1 or WP_015652159.1
Subsystem: Channel-type facilitator

1. Mannose 1 phosphate guanylyltransferase, EC 2.7.7.13
   GTP + H+ + D-Mannose 1-phosphate => GDP-D-mannose + Diphosphate  (cytosol)
   Genes: WP_015650556.1
Subsystem: Fructose and mannose metabolism

1. Myo Inositol 1 phosphate synthase, EC 5.5.1.4
   D-Glucose 6-phosphate => 1D-myo-Inositol 1-phosphate  (cytosol)
   Genes: WP_015652357.1
Subsystem: Inositol phosphate metabolism

1. Methylmalonate-semialdehyde dehydrogenase (malonic semialdehyde), EC 1.2.1.27
   CoA + Malonate semialdehyde + NAD+ => Acetyl-CoA + CO2 + NADH  (cytosol)
   Genes: WP_015649955.1
Subsystem: Inositol Metabolism

1. MOTS
   Maltoheptaose => Maltooligosyltrehalose  (cytosol)
   Genes: WP_015651648.1
2. MOTH
   H2O + Maltooligosyltrehalose => Maltopentaose + Trehalose  (cytosol)
   Genes: WP_015651655.1
Subsystem: Sugar Metabolism

1. 5,10-methylenetetrahydrofolate reductase (Ferredoxin) Electron bifurcating
   H+ + 5,10-Methylenetetrahydrofolate + 2 NADH + Ferredoxin (oxidized form 4:2) <=> 5-Methyltetrahydrofolate + 2 NAD+ + Ferredoxin (reduced form 4:2)  (cytosol)
Subsystem: Wood Ljungadhl Pathway

1. NAD:FAD oxidoreductase
   FADH2 + 2 NAD+ + Ferredoxin (reduced form 4:2) <=> FAD + 2 NADH + Ferredoxin (oxidized form 4:2)  (cytosol)
   Genes: WP_015651017.1 and WP_015651018.1
Subsystem: Energy Metabolism

1. NAPRTase, EC 2.4.2.11
   H+ + Nicotinate + 5-Phospho-alpha-D-ribose 1-diphosphate => Nicotinate D-ribonucleotide + Diphosphate  (cytosol)
   Genes: WP_015651971.1
Subsystem: Nicotinate and nicotinamide metabolism

1. Nucleoside-triphosphatase (ATP), EC 3.6.4.9
   ATP + H2O => ADP + H+ + Phosphate  (cytosol)
   Genes: WP_015650577.1 or WP_015652209.1 or WP_081602499.1
2. ATP maintenance requirement, EC 3.6.1.15, 3.6.1.3, 3.6.1.5
   ATP + H2O => ADP + H+ + Phosphate  (cytosol)
   Genes: none (spontaneous)
Subsystem: Biomass and maintenance functions

1. Oxalate decarboxylase, EC 4.1.1.2
   H+ + Oxalate => CO2 + Formate  (cytosol)
Subsystem: Photorespiration/Glyoxylate Degredation

1. Pyruvate dehydrogenase (lipoamide), EC 1.2.4.1
   H+ + Pyruvate + Lipoamide => CO2 + S-Acetyldihydrolipoamide  (cytosol)
   Genes: WP_015650230.1
2. Pyruvate dehydrogenase (dihydrolipoamide) reversible, EC 2.3.1.12
   CoA + S-Acetyldihydrolipoamide <=> Acetyl-CoA + Dihydrolipoamide  (cytosol)
Subsystem: Gluconeogenesis

1. Polyphosphate kinase
   ATP + Diphosphate => ADP + Inorganic triphosphate  (cytosol)
   Genes: WP_015650746.1
2. Polyphosphate kinase
   ATP + Phosphate => ADP + Diphosphate  (cytosol)
   Genes: WP_015650746.1
Subsystem: Respiration

1. 4'-Phosphopantothenate:L-cysteine ligase, EC 6.3.2.5
   D-4'-Phosphopantothenate + ATP + L-Cysteine => N-((R)-4-Phosphopantothenoyl)-L-cysteine + AMP + H+ + Diphosphate  (cytosol)
   Genes: WP_035107825.1
Subsystem: CoA Biosynthesis

1. Raffinose hydrolyzing enzyme, EC 3.2.1.26
   H2O + Raffinose => D-Fructose + Melibiose  (cytosol)
   Genes: WP_015650931.1 or WP_015652079.1
Subsystem: Raffinose Metabolism

1. Ribitol transport in via proton symporter
   H+ [extracellular space] + Ribitol [extracellular space] => H+ [cytosol] + Ribitol [cytosol]
   Genes: WP_015650046.1
2. Ribitol dehydrogenase, EC 1.1.1.56
   NAD+ + Ribitol <=> H+ + NADH + D-Ribulose  (cytosol)
   Genes: WP_015651119.1
Subsystem: Pentose and glucuronate interconversions

1. Sulfate adenylyltransferase, EC 2.7.7.4
   ATP + H+ + Sulfate => Adenosine 5'-phosphosulfate + Diphosphate  (cytosol)
   Genes: WP_015652215.1 and WP_015652216.1
Subsystem: Nucleotides

1. SHCHCS
   Isochorismate + Succinic semialdehyde => 2-Succinyl-6-hydroxy-2,4-cyclohexadiene-1-carboxylate + Pyruvate  (cytosol)
   Genes: WP_015650304.1
2. SHCHF2
   Fe2+ + Sirohydrochlorin 2 => 2 H+ + Siroheme  (cytosol)
   Genes: WP_015651556.1
Subsystem: Cofactor Metabolism

1. Sucrose-phosphate phosphatase, EC 3.1.3.24
   H2O + Sucrose 6-phosphate => Phosphate + Sucrose  (cytosol)
Subsystem: Glycogen and sucrose metabolism

1. Succinyl-coA reductase (NADPH), EC 1.2.1.76
   H+ + NADPH + Succinyl-CoA <=> CoA + NADP+ + Succinic semialdehyde  (cytosol)
   Genes: WP_081602504.1
Subsystem: Oxidoreduction of electron transfer metabolites

1. DTDP-4-dehydrorhamnose reductase, EC 1.1.1.133
   DTDP-L-rhamnose + NADP+ <=> DTDP-4-dehydro-6-deoxy-L-mannose + H+ + NADPH  (cytosol)
   Genes: WP_015650201.1
Subsystem: Lipopolysaccharide biosynthesis

1. Hydrogen peroxide reductase (thioredoxin), EC 1.11.1.16
   Hydrogen peroxide + Reduced thioredoxin => 2 H2O + Oxidized thioredoxin  (cytosol)
   Genes: WP_015652030.1 or (WP_015651950.1 and WP_015652340.1)
Subsystem: Cofactor and Prosthetic Group Metabolism

1. Tryptophan transaminase, EC 2.6.1.27
   2-Oxoglutarate + L-Tryptophan <=> L-Glutamate + Indolepyruvate  (cytosol)
   Genes: WP_015651821.1
Subsystem: Tryptophan metabolism

1. Urease, EC 3.5.1.5
   2 H+ + H2O + Urea => CO2 + 2 Ammonium  (cytosol)
   Genes: (WP_015650759.1 and WP_015650760.1 and WP_015650761.1) or (WP_015650759.1 and WP_015650760.1 and WP_015650761.1 and WP_015650762.1 and WP_015650763.1 and WP_015650764.1 and WP_015650765.1)
Subsystem: UREA CYCLE

1. VNDH 2, EC 1.2.1.64
   H2O + NAD+ + 4-Hydroxybenzaldehyde => 4-Hydroxybenzoate + 2 H+ + NADH  (cytosol)
   Genes: WP_015650023.1
Subsystem: Aromatic Compound degradation